S-adenosylmethioninamine biosynthesis in Fusarium mundagurra

Class: Amine and polyamine biosynthesis. Proteins placed by automatic annotation (unreviewed entries).

Other members. Genes: FMUND_13685 (A0A8H6D2H7)
